Pathway: Nitrogen metabolism - Thermococcus sp. 2319x1
KEGG pathway thv00910
Organism: Thermococcus sp. 2319x1 (Prokaryotes > Archaea > Methanobacteriota > Thermococcus)
Projected from a reference pathway through KEGG orthologs, so not all of it need apply to this organism.
Class: Metabolism > Energy metabolism

## Reactions
Carbamoyl phosphate => Carbamate. ATP + Carbamate <=> ADP + Carbamoyl phosphate (R01395, EC 2.7.2.2). Catalysed by carbamate kinase: ADU37_CDS19560.
Ammonia => L-Glutamine. ATP + L-Glutamate + Ammonia <=> ADP + Orthophosphate + L-Glutamine (R00253, EC 6.3.1.2). Catalysed by glutamine synthetase: ADU37_CDS18720.
L-Glutamate <=> Ammonia. L-Glutamate + NAD+ + H2O <=> 2-Oxoglutarate + Ammonia + NADH + H+ (R00243, EC 1.4.1.3). Catalysed by glutamate dehydrogenase (NAD(P)+): ADU37_CDS12930.
L-Glutamate <=> Ammonia. L-Glutamate + NADP+ + H2O <=> 2-Oxoglutarate + Ammonia + NADPH + H+ (R00248, EC 1.4.1.13, 1.4.1.3). Catalysed by glutamate dehydrogenase (NAD(P)+): ADU37_CDS12930; glutamate synthase (NADPH) small chain: ADU37_CDS09680.
L-Glutamine => L-Glutamate. 2 L-Glutamate + NADP+ <=> L-Glutamine + 2-Oxoglutarate + NADPH + H+ (R00114, EC 1.4.1.13). Catalysed by glutamate synthase (NADPH) small chain: ADU37_CDS09680.
CO2 => HCO3-. HCO3- + H+ <=> CO2 + H2O (R10092, EC 4.2.1.1). Catalysed by carbonic anhydrase: ADU37_CDS16380.
Hydroxylamine => Ammonia. Ammonia + NAD+ + H2O <=> Hydroxylamine + NADH + H+ (R00143, EC 1.7.99.1). Catalysed by hydroxylamine reductase: ADU37_CDS18540.
